Biotin biosynthesis in Candidatus Profftella armatura

Class: Cofactor biosynthesis. Proteins placed by automatic annotation (unreviewed entries).

Sub-pathway: 7,8-diaminononanoate from 8-amino-7-oxononanoate (SAM route)
Step 1 of 1: adenosylmethionine--8-amino-7-oxononanoate transaminase (EC 2.6.1.62). Genes: bioA (SSDC_01350, S5R412)
  (8S)-8-amino-7-oxononanoate + S-adenosyl-L-methionine = S-adenosyl-4-methylsulfanyl-2-oxobutanoate + (7R,8S)-7,8-diammoniononanoate [RHEA:16861]

Sub-pathway: biotin from 7,8-diaminononanoate
Step 1 of 2: dethiobiotin synthase (EC 6.3.3.3). Genes: bioD (SSDC_00485, S5RLI8)
  (7R,8S)-7,8-diammoniononanoate + CO2 + ATP = (4R,5S)-dethiobiotin + ADP + phosphate + 3 H(+) [RHEA:15805]
Step 2 of 2: biotin synthase (EC 2.8.1.6). Genes: bioB (SSDC_01355, S5R8P2)
  (4R,5S)-dethiobiotin + (sulfur carrier)-SH + 2 reduced [2Fe-2S]-[ferredoxin] + 2 S-adenosyl-L-methionine = (sulfur carrier)-H + biotin + 2 5'-deoxyadenosine + 2 L-methionine + 2 oxidized [2Fe-2S]-[ferredoxin] [RHEA:22060]
